Pathway: Pentose and glucuronate interconversions - Staphylococcus agnetis
KEGG pathway sagq00040
Organism: Staphylococcus agnetis (Prokaryotes > Bacteria > Bacilli > Staphylococcus)
Projected from a reference pathway through KEGG orthologs, so not all of it need apply to this organism.
Class: Metabolism > Carbohydrate metabolism

Reactions
- D-Glucose 1-phosphate => UDP-glucose. UTP + D-Glucose 1-phosphate <=> Diphosphate + UDP-glucose (R00289, EC 2.7.7.9). Catalysed by UTP--glucose-1-phosphate uridylyltransferase: galU (EP23_07595).
- D-Ribulose 5-phosphate <=> D-Xylulose 5-phosphate (R01529, EC 5.1.3.1). Catalysed by ribulose-phosphate 3-epimerase: EP23_02105.
